Tricarboxylic acid cycle in Halodesulfovibrio marinisediminis DSM 17456

Class: Carbohydrate metabolism. Proteins placed by automatic annotation (unreviewed entries).

Sub-pathway: (S)-malate from fumarate
Step 1 of 1: fumarate hydratase (EC 4.2.1.2). Genes: fumC (SAMN02745161_1667, A0A1N6GL25)
  (S)-malate = fumarate + H2O [RHEA:12460]

Sub-pathway: isocitrate from oxaloacetate
Step 2 of 2: aconitate hydratase (EC 4.2.1.3). Genes: SAMN02745161_3000 (A0A1N6IW90)
  citrate = D-threo-isocitrate [RHEA:10336]

Not placed at a step:
Other members. Genes: SAMN02745161_0172 (A0A1N6DIG9)
